Lipoprotein biosynthesis (diacylglyceryl transfer) in Clostridium fallax

Class: Protein modification. Proteins placed by automatic annotation (unreviewed entries).

Member: phosphatidylglycerol--prolipoprotein diacylglyceryl transferase (EC 2.5.1.145). Genes: lgt (SAMN05443638_102108, A0A1M4TBF3)
  L-cysteinyl-[prolipoprotein] + a 1,2-diacyl-sn-glycero-3-phospho-(1'-sn-glycerol) = an S-1,2-diacyl-sn-glyceryl-L-cysteinyl-[prolipoprotein] + sn-glycerol 1-phosphate + H(+) [RHEA:56712]
